Photosynthesis > calvin cycle > phosphoglycerate kinase
Schrenkiella parvula, MapMan bin assignment (PLAZA 5.0)

Identifier: 1.2.2
Parent bin: Photosynthesis > calvin cycle

Genes assigned to this bin (2):
- Sp3g10950
- Sp1g41830
